Nitrate reduction (assimilation) in Psychrobacter aquaticus CMS 56

Class: Nitrogen metabolism. Proteins placed by automatic annotation (unreviewed entries).

Other members. Genes: M917_1876 (U4T9I3)
